# Nitrogen metabolism - Streptococcus ratti
KEGG pathway srat00910
Organism: Streptococcus ratti (Prokaryotes > Bacteria > Bacilli > Streptococcus)
The steps and any description are KEGG's general ones. This genome's genes are matched to them by orthology.
Class: Metabolism > Energy metabolism

[Reactions]
  Carbamoyl phosphate => Carbamate. ATP + Carbamate <=> ADP + Carbamoyl phosphate (R01395, EC 2.7.2.2). Catalysed by carbamate kinase: arcC (FY406_01910), arcC (FY406_02370).
  Ammonia => L-Glutamine. ATP + L-Glutamate + Ammonia <=> ADP + Orthophosphate + L-Glutamine (R00253, EC 6.3.1.2). Catalysed by glutamine synthetase: glnA (FY406_01285).
  L-Glutamate <=> Ammonia. L-Glutamate + NADP+ + H2O <=> 2-Oxoglutarate + Ammonia + NADPH + H+ (R00248, EC 1.4.1.13, 1.4.1.4). Catalysed by glutamate dehydrogenase (NADP+): FY406_08215; glutamate synthase (NADPH) large chain: gltB (FY406_01280); glutamate synthase (NADPH) small chain: FY406_01275.
  L-Glutamine => L-Glutamate. 2 L-Glutamate + NADP+ <=> L-Glutamine + 2-Oxoglutarate + NADPH + H+ (R00114, EC 1.4.1.13). Catalysed by glutamate synthase (NADPH) large chain: gltB; glutamate synthase (NADPH) small chain: FY406_01275.
  CO2 => HCO3-. HCO3- + H+ <=> CO2 + H2O (R10092, EC 4.2.1.1). Catalysed by carbonic anhydrase: FY406_01540.
